Pyrimidine metabolism in Skermanella aerolata KACC 11604 5416T 32
Subsystem of EMBL GEMs Skermanella aerolata KACC 11604 5416T 32, a genome-scale metabolic model of Skermanella aerolata KACC 11604 5416T 32. It holds 3 reactions and 2 genes.
The model file names no subsystems; reactions are grouped by the subsystem or pathway that their identifiers have in BiGG, VMH, KEGG or MetaCyc, so a group may be only a fragment of its pathway.

1. DCTP deaminase (DCTPD2), EC 3.5.4.13
   CTP + H+ + H2O → Ammonium + UTP  (cytosol)
   Genes: WP_044427123.1

2. Thymidylate synthase (FAD dependent) (TMDS3), EC 2.1.1.148
   DUMP + H+ + 5,10-Methylenetetrahydrofolate + NADPH → DTMP + NADP+ + 5,6,7,8-Tetrahydrofolate  (cytosol)
   Genes: WP_044427345.1

3. Uridine kinase (ITP:Uridine) (URIK3), EC 2.7.1.48
   ITP + Uridine → H+ + IDP + UMP  (cytosol)